Organism: Filobasidium floriforme. Proteins placed by automatic annotation (unreviewed entries).

Sub-pathway: CTP from UDP
Step 2 of 2: CTP synthase (glutamine hydrolyzing) (EC 6.3.4.2). Genes: FFLO_03467 (A0A8K0JKU4)
  UTP + L-glutamine + ATP + H2O = CTP + L-glutamate + ADP + phosphate + 2 H(+) [RHEA:26426]

Pathway: CTP biosynthesis via de novo pathway (pyrimidine metabolism) in Filobasidium floriforme.
